One subsystem of EMBL GEMs Kitasatospora azatica KCTC 9699, a genome-scale metabolic model of Kitasatospora azatica KCTC 9699: 4 reactions and 4 genes.
The model file names no subsystems; reactions are grouped by the subsystem or pathway that their identifiers have in BiGG, VMH, KEGG or MetaCyc, so a group may be only a fragment of its pathway.

- CTP + H+ + H2O -> Ammonium + UTP in the cytosol. DCTP deaminase (EC 3.5.4.13), encoded by WP_035847353.1.
- Cytidine + ITP -> CMP + H+ + IDP in the cytosol. ITP:cytidine 5'-phosphotransferase (EC 2.7.1.48), encoded by WP_083977081.1.
- DUMP + H+ + 5,10-Methylenetetrahydrofolate + NADPH -> DTMP + NADP+ + 5,6,7,8-Tetrahydrofolate in the cytosol. Thymidylate synthase (FAD dependent) (EC 2.1.1.148), encoded by WP_035846326.1.
- ITP + Uridine -> H+ + IDP + UMP in the cytosol. Uridine kinase (ITP:Uridine) (EC 2.7.1.48), encoded by WP_035843420.1 or WP_083977081.1.

Subsystem: Pyrimidine metabolism